Organism: Physcomitrium patens
Source: MapMan bin assignment (PLAZA 5.0)

Genes assigned to this bin (2):
- LOC112294984 (N-alpha-acetyltransferase MAK3)
- LOC112274275 (N-alpha-acetyltransferase MAK3)

MapMan bin: Protein modification > acetylation > NatC N-terminal acetylase complex > catalytic component NAA30
Identifier: 18.2.3.1
Parent bin: Protein modification > acetylation > NatC N-terminal acetylase complex
